KBase model GCF_000953015.1: Fructose and mannose metabolism
Organism: Candidatus Methylopumilus turicensis
5 reactions and 5 genes.
The model file names no subsystems; reactions are grouped by the subsystem or pathway that their identifiers have in BiGG, VMH, KEGG or MetaCyc, so a group may be only a fragment of its pathway.

- NADP + GDP-L-fucose ⇌ NADPH + H+ + GDP-4-dehydro-D-rhamnose in the cytosol. GDP-L-fucose:NADP+ 4-oxidoreductase (3,5-epimerizing) (EC 1.1.1.271), encoded by BN1209_RS06065. KEGG R05692.
- D-mannose-6-phosphate ⇌ D-Mannose1-phosphate in the cytosol. D-Mannose 6-phosphate 1,6-phosphomutase (EC 5.4.2.8), encoded by BN1209_RS05640. KEGG R01818.
- GTP + D-Mannose1-phosphate ⇌ PPi + GDP-mannose in the cytosol. GTP:alpha-D-mannose-1-phosphate guanylyltransferase (EC 2.7.7.13), encoded by BN1209_RS06265. KEGG R00885.
- GDP-mannose → H2O + GDP-4-dehydro-D-rhamnose in the cytosol. GDP-mannose 4,6-hydro-lyase (GDP-4-dehydro-6-deoxy-D-mannose-forming) (EC 4.2.1.47), encoded by BN1209_RS06070. KEGG R00888.
- GDP + D-Mannose1-phosphate ⇌ Phosphate + GDP-mannose in the cytosol. GDP:D-mannose-1-phosphate guanylyltransferase (EC 2.7.7.22), encoded by BN1209_RS06270. KEGG R00883.